A KEGG organism pathway
Organism: Staphylococcus delphini (Prokaryotes > Bacteria > Bacilli > Staphylococcus)
Derived from the reference map by orthology, which does not show that the pathway is active here.

Reaction sequence 1 (genes listed for only part of it):
(1) Pyruvate => (R)-2-Methylmalate. Reaction R07399. No gene is listed for this step.
(2) (R)-2-Methylmalate <=> 2-Methylmaleate. (R)-2-Methylmalate <=> 2-Methylmaleate + H2O (R03896, EC 4.2.1.35). Catalysed by 3-isopropylmalate/(R)-2-methylmalate dehydratase large subunit: leuC (NCTC12225_00838); 3-isopropylmalate/(R)-2-methylmalate dehydratase small subunit: leuD (NCTC12225_00837).
(3) 2-Methylmaleate <=> D-erythro-3-Methylmalate. 2-Methylmaleate + H2O <=> D-erythro-3-Methylmalate (R03898, EC 4.2.1.35). Catalysed by 3-isopropylmalate/(R)-2-methylmalate dehydratase large subunit: leuC; 3-isopropylmalate/(R)-2-methylmalate dehydratase small subunit: leuD.
(4) D-erythro-3-Methylmalate <=> 2-Oxobutanoate. 2-Oxobutanoate + CO2 + NADH + H+ <=> D-erythro-3-Methylmalate + NAD+ (R00994, EC 1.1.1.85). Catalysed by 3-isopropylmalate dehydrogenase: leuB (NCTC12225_00839).

Further reactions:
  Pyruvate => (S)-2-Acetolactate. (S)-2-Acetolactate + CO2 <=> 2 Pyruvate (R00226, EC 2.2.1.6). Catalysed by acetolactate synthase I/II/III large subunit: ilvB_2 (NCTC12225_00843); acetolactate synthase I/III small subunit: ilvN (NCTC12225_00842).
  (S)-2-Acetolactate => (R)-Acetoin. (S)-2-Acetolactate <=> (R)-Acetoin + CO2 (R02948, EC 4.1.1.5). Catalysed by acetolactate decarboxylase: budA (NCTC12225_02442), aldC (NCTC12225_00259).
  Itaconate <=> Itaconyl-CoA. ATP + Itaconate + CoA <=> ADP + Orthophosphate + Itaconyl-CoA (R02404, EC 6.2.1.5). Catalysed by succinyl-CoA synthetase alpha subunit: sucD (NCTC12225_01768); succinyl-CoA synthetase beta subunit: sucC (NCTC12225_01769).

Compounds on the reference map, across all species:
Pyruvate; Acetyl-CoA; L-Glutamate; 2-Oxoglutarate; Acetate; Glyoxylate; Propanoyl-CoA; 2-Oxobutanoate; cis-Aconitate; Itaconate; Itaconyl-CoA; 4-Methylene-L-glutamate; (R)-Acetoin; (3S)-Citramalyl-CoA; 4-Methylene-L-glutamine; Mesaconate; 2-Methylmaleate; trans-Aconitate; (R)-2-Methylmalate; (S)-2-Methylmalate; 2-Hydroxyglutarate; Propanoyl phosphate; L-threo-3-Methylaspartate; (S)-2-Acetolactate; L-erythro-3-Methylmalyl-CoA; 2-Methylfumaryl-CoA; L-threo-3-Methylmalate; Methyloxaloacetate; D-threo-3-Methylmalate; D-erythro-3-Methylmalate; Parapyruvate; 4-Hydroxy-4-methylglutamate; 4-Methylene-2-oxoglutarate; 4-Methyl-L-glutamate; 2-Hydroxyparaconate

This pathway is C5-Branched dibasic acid metabolism - Staphylococcus delphini.
KEGG pathway sdp00660
Class: Metabolism > Carbohydrate metabolism

Related pathways:
  Glycolysis / Gluconeogenesis; Citrate cycle (TCA cycle); Alanine, aspartate and glutamate metabolism; Valine, leucine and isoleucine biosynthesis; Pyruvate metabolism; Propanoate metabolism; Nicotinate and nicotinamide metabolism
